One subsystem of 1986146.3 (emmamglass/ProbioticsAndWomensHealth), a genome-scale metabolic model of Desulfobulbus oralis: 4 reactions and 5 genes.
The model file names no subsystems; reactions are grouped by the subsystem or pathway that their identifiers have in BiGG, VMH, KEGG or MetaCyc, so a group may be only a fragment of its pathway.
Gene identifiers with a prefix, such as deo:CAY53_02740, appear to be sequence matches in KEGG and can belong to other species.

reaction | equation | compartment | EC | gene rule | PMID
UDPglucose:alpha-D-galactose-1-phosphate uridylyltransferase | D-Galactose 1-phosphate + UDP-glucose <-> UDP-galactose + Glucose-1-phosphate | cytosol | 2.7.7.12 | deo:CAY53_02740 | -
4-epimerase | UDP-glucose <-> UDP-galactose | cytosol | 5.1.3.2 | deo:CAY53_01640 | -
Lactose galactohydrolase | beta-Lactose + H2O <-> beta D-Galactose + ALPHA-D-GLUCOSE | cytosol | 3.2.1.108 | lrs:PX52LOC_03356 | -
ATP:D-tagatose-6-phosphate 1-phosphotransferase | D-Tagatose 6-phosphate + ATP <-> D-Tagatose 1,6-biphosphate + ADP + H+ | cytosol | 2.7.1.11, 2.7.1.144, 2.7.1.56 | deo:CAY53_09770 or deo:CAY53_07645 | -

Genes: deo:CAY53_02740, lrs:PX52LOC_03356, deo:CAY53_09770, deo:CAY53_07645, deo:CAY53_01640

Subsystem: Galactose metabolism